A KEGG organism pathway
Organism: Octadecabacter antarcticus (Prokaryotes > Bacteria > Alphaproteobacteria > Octadecabacter)
Derived from the reference map by orthology, which does not show that the pathway is active here.

## Reactions
  L-Selenocysteine => L-Alanine + Hydrogen selenide. L-Selenocysteine + Reduced acceptor <=> Hydrogen selenide + L-Alanine + Acceptor (R03599, EC 4.4.1.16). Catalysed by cysteine desulfurase / selenocysteine lyase: sufS (OAN307_c35690).
  Hydrogen selenide => Selenophosphoric acid. ATP + Hydrogen selenide + H2O <=> AMP + Selenophosphoric acid + Orthophosphate (R03595, EC 2.7.9.3). Catalysed by selenide, water dikinase: selD (OAN307_c47830).
  Selenate => Adenylyl selenate. ATP + Selenate <=> Diphosphate + Adenylyl selenate (R04929, EC 2.7.7.4). Catalysed by sulfate adenylyltransferase: OAN307_c08620.
  L-Selenocysteine => L-Selenocystathionine. O-Phosphorylhomoserine + L-Selenocysteine <=> L-Selenocystathionine + Orthophosphate (R04944, EC 2.5.1.48). Catalysed by cystathionine gamma-synthase: OAN307_c24670.
  L-Selenocystathionine => Selenohomocysteine. L-Selenocystathionine + H2O <=> Selenohomocysteine + Ammonia + Pyruvate (R04941, EC 4.4.1.13). Catalysed by cysteine-S-conjugate beta-lyase: OAN307_c02830.
  Selenohomocysteine => L-Selenomethionine. Selenohomocysteine + 5-Methyltetrahydropteroyltri-L-glutamate <=> L-Selenomethionine + Tetrahydropteroyltri-L-glutamate (R09365, EC 2.1.1.13, 2.1.1.14). Catalysed by 5-methyltetrahydrofolate--homocysteine methyltransferase: OAN307_c23840, OAN307_c33560; 5-methyltetrahydropteroyltriglutamate--homocysteine methyltransferase: OAN307_c35240.
  L-Selenomethionine => Methaneselenol. L-Selenomethionine + H2O <=> Methaneselenol + Ammonia + 2-Oxobutanoate (R04770, EC 4.4.1.11). Catalysed by methionine-gamma-lyase: mdeA (OAN307_c19440).
  L-Selenomethionine => Selenomethionyl-tRNA(Met). ATP + L-Selenomethionine + tRNA(Met) <=> AMP + Diphosphate + Selenomethionyl-tRNA(Met) (R04773, EC 6.1.1.10). Catalysed by methionyl-tRNA synthetase: metG (OAN307_c34220).
  L-Selenocysteine => L-Selenocystathionine. O-Succinyl-L-homoserine + L-Selenocysteine <=> L-Selenocystathionine + Succinate (R04946, EC 2.5.1.48). Catalysed by cystathionine gamma-synthase: OAN307_c24670.
  Selenite => Hydrogen selenide. Hydrogen selenide + 3 NADP+ + 3 H2O <=> Selenite + 3 NADPH + 5 H+ (R03596, EC 1.8.1.9). Catalysed by thioredoxin reductase (NADPH): trxB (OAN307_c08640).
  Methylselenic acid => Methaneselenol. 2 NADPH + 2 H+ + Methylselenic acid <=> 2 NADP+ + 2 H2O + Methaneselenol (R09372, EC 1.8.1.9). Catalysed by thioredoxin reductase (NADPH): trxB.

Name of this pathway: Selenocompound metabolism - Octadecabacter antarcticus
KEGG pathway oat00450
Class: Metabolism > Metabolism of other amino acids
